MapMan bin: Protein modification > methylation > glutamate O-carboxy-methyltransferase
Species: Physcomitrium patens
Database: MapMan bin assignment (PLAZA 5.0)
Identifier: 18.10.1
Parent bin: Protein modification > methylation

Genes assigned to this bin (1):
- LOC112280796 (uncharacterized LOC112280796)
